Stachyose biosynthesis

Organism: Olea europaea var. sylvestris
Source: Plant Reactome R-OES-1119417; GO: stachyose biosynthetic process (GO:0033532)

Inferred computationally, by protein orthology, from the curated rice pathway; names of forms and residue numbers follow that pathway's proteins.

Part of: Carbohydrate metabolism

Steps in order:

Step 1: Galactinol--sucrose galactosyltransferase
Reaction: galactinol + Suc → myo-inositol + raffinose
Location: cytosol
Catalysed by: Homologues of raffinose synthase (LOC_OS01G07530.1), galactinol-sucrose galactosyltransferase activity (EC 2.4.1.82)
Where:
  galactinol = alpha-D-galactosyl-(1->3)-1D-myo-inositol
  Suc = sucrose
  Homologues of raffinose synthase (LOC_OS01G07530.1) = any of OE9A048510, OE9A015734, OE9A037993
Followed by: step 2

Step 2: stachyose synthase
Reaction: galactinol + raffinose → myo-inositol + stachyose
Location: cytosol
Catalysed by: Homologues of stachyose synthetase (LOC_Os07g10840), hydrolase activity, hydrolyzing O-glycosyl compounds (EC 3.2.1)
Where:
  Homologues of stachyose synthetase (LOC_Os07g10840) = any of OE9A051406, OE9A050946, OE9A046937, OE9A086509, OE9A071665, OE9A117492

Members (9): OE9A015734, OE9A037993, OE9A046937, OE9A048510, OE9A050946, OE9A051406, OE9A071665, OE9A086509, OE9A117492